Organism: Glycine max
Source: MapMan bin assignment (MapMan store resource 533)

Class (7):
glyma.06g164700 LOC100789134 LOC100792517 LOC100796006 LOC100796740 LOC100797073 LOC100798227

Class II (15):
LOC100780452 LOC100778302 LOC100785169 LOC100780727 LOC100792658 LOC100816853 LOC100789796 LOC100803735 glyma.11g205900 LOC100806519 LOC100802691 LOC100801306 LOC100815076 LOC100807561 LOC100789910

Class III (4):
- LOC100777084 (ADP-ribosylation factor GTPase-activating protein AGD12)
- LOC100790876 (ADP-ribosylation factor GTPase-activating protein AGD12)
- LOC100806567 (ADP-ribosylation factor GTPase-activating protein AGD12)
- LOC100810806 (ADP-ribosylation factor GTPase-activating protein AGD12)

Class IV (3):
LOC100794964 LOC100788316 LOC100817495

MapMan bin: Vesicle trafficking > retrograde trafficking > Coat protein I (COPI) coatomer machinery > coat protein recruiting > ARF-GTPase activation
Identifier: 22.2.1.2.3
Parent bin: Vesicle trafficking > retrograde trafficking > Coat protein I (COPI) coatomer machinery > coat protein recruiting
Child terms with annotated genes: Vesicle trafficking > retrograde trafficking > Coat protein I (COPI) coatomer machinery > coat protein recruiting > ARF-GTPase activation > class I ARF-GAP protein (7); Vesicle trafficking > retrograde trafficking > Coat protein I (COPI) coatomer machinery > coat protein recruiting > ARF-GTPase activation > class II ARF-GAP protein (15); Vesicle trafficking > retrograde trafficking > Coat protein I (COPI) coatomer machinery > coat protein recruiting > ARF-GTPase activation > class III ARF-GAP protein (4); Vesicle trafficking > retrograde trafficking > Coat protein I (COPI) coatomer machinery > coat protein recruiting > ARF-GTPase activation > class IV ARF-GAP protein (3)
